phaeogem Pleurocladia lacustris, a genome-scale metabolic model of Pleurocladia lacustris: subsystems with one or two reactions (part 5 of 12)

1. ATP:nucleoside-diphosphate phosphatransferase
   ATP + dADP -> ADP + dATP  (cytosol)
   Genes: (P_lacustris_contig43_10411_1) or (P_lacustris_contig1355_2514_1) or (P_lacustris_contig212_6217_1) or (P_lacustris_contig721_13840_1) or (P_lacustris_contig672_13333_1) or (P_lacustris_contig1054_504_1) or (P_lacustris_contig1625_4030_1) or (P_lacustris_contig1894_5234_1) or (P_lacustris_contig658_13174_1) or (P_lacustris_contig155_3640_1) or (P_lacustris_contig658_13174_1 and P_lacustris_contig1894_5234_1) or (P_lacustris_contig1894_5235_1) or (P_lacustris_contig398_9938_1) or (P_lacustris_contig398_9939_1) or (P_lacustris_contig927_15695_1) or (P_lacustris_contig259_7769_1) or (P_lacustris_contig212_6218_1) or (P_lacustris_contig226_6735_1)
2. ATP:nucleoside-diphosphate phosphatransferase
   ATP + dGDP -> ADP + dGTP  (cytosol)
   Genes: (P_lacustris_contig1625_4030_1) or (P_lacustris_contig155_3640_1) or (P_lacustris_contig212_6217_1) or (P_lacustris_contig721_13840_1) or (P_lacustris_contig1894_5234_1) or (P_lacustris_contig43_10411_1) or (P_lacustris_contig1054_504_1) or (P_lacustris_contig1355_2514_1) or (P_lacustris_contig1894_5235_1) or (P_lacustris_contig672_13333_1) or (P_lacustris_contig658_13174_1) or (P_lacustris_contig398_9938_1) or (P_lacustris_contig398_9939_1) or (P_lacustris_contig927_15695_1) or (P_lacustris_contig259_7769_1) or (P_lacustris_contig212_6218_1) or (P_lacustris_contig226_6735_1) or (P_lacustris_contig658_13174_1 and P_lacustris_contig1894_5234_1)
Subsystem: purine deoxyribonucleosides salvage

1. S-Adenosyl-L-methionine:8-amino-7-oxononanoate aminotransferase
   S-adenosyl-L-methionine + (8S)-8-amino-7-oxononanoate <-> S-adenosyl-4-methylsulfanyl-2-oxobutanoate + (7R,8S)-diaminononanoate  (cytosol)
   Genes: (P_lacustris_contig547_11899_1) or (P_lacustris_contig349_9263_1) or (P_lacustris_contig1779_4761_1) or (P_lacustris_contig1316_2259_1)
2. 7,8-Diaminononanoate:carbon-dioxide cyclo-ligase
   (7R,8S)-diaminononanoate + CO2 + ATP -> dethiobiotin + phosphate + ADP + 3 H+  (cytosol)
   Genes: (P_lacustris_contig349_9263_1) or (P_lacustris_contig547_11899_1) or (P_lacustris_contig1779_4761_1) or (P_lacustris_contig1316_2259_1)
Subsystem: biotin biosynthesis from 8-amino-7-oxononanoate I

1. 2-Dehydro-3-deoxy-D-galactonate-6-phosphate
   2-dehydro-3-deoxy-D-galactonate 6-phosphate <-> D-glyceraldehyde 3-phosphate + pyruvate  (cytosol)
   Genes: P_lacustris_contig229_6828_1
Subsystem: D-galactonate degradation

1. 2-Dehydro-3-deoxy-D-galactonate-6-phosphate
   2-dehydro-3-deoxy-D-galactonate 6-phosphate <-> D-glyceraldehyde 3-phosphate + pyruvate  (cytosol)
   Genes: P_lacustris_contig229_6828_1
Subsystem: L-glucose degradation

1. deoxyhypusine dioxygenase
   an [eIF5A-precursor]-deoxyhypusine + dioxygen + a reduced two electron carrier -> an [eIF5A]-hypusine + H2O + an oxidized electron carrier  (cytosol)
   Genes: (P_lacustris_contig1305_2208_1) or (P_lacustris_contig135_2475_1 and P_lacustris_contig135_2474_1) or (P_lacustris_contig135_2474_1)
Subsystem: hypusine biosynthesis

1. 7,8-Diaminononanoate:carbon-dioxide cyclo-ligase
   (7R,8S)-diaminononanoate + CO2 + ATP -> dethiobiotin + phosphate + ADP + 3 H+  (cytosol)
   Genes: (P_lacustris_contig349_9263_1) or (P_lacustris_contig547_11899_1) or (P_lacustris_contig1779_4761_1) or (P_lacustris_contig1316_2259_1)
Subsystem: biotin biosynthesis from 8-amino-7-oxononanoate II

1. GDPREDUCT-RXN
   GDP + a reduced thioredoxin -> dGDP + an oxidized thioredoxin + H2O  (cytosol)
   Genes: (P_lacustris_contig1894_5235_1) or (P_lacustris_contig1894_5234_1) or (P_lacustris_contig747_14085_1) or (P_lacustris_contig118_1377_1) or (P_lacustris_contig412_10194_1) or (P_lacustris_contig398_9939_1) or (P_lacustris_contig26_7808_1) or (P_lacustris_contig1043_434_1) or (P_lacustris_contig398_9938_1) or (P_lacustris_contig658_13174_1) or (P_lacustris_contig87_15182_1) or (P_lacustris_contig747_14085_1 and P_lacustris_contig87_15182_1) or (P_lacustris_contig658_13174_1 and P_lacustris_contig1894_5234_1)
2. ATP:nucleoside-diphosphate phosphatransferase
   ATP + dGDP -> ADP + dGTP  (cytosol)
   Genes: (P_lacustris_contig1625_4030_1) or (P_lacustris_contig155_3640_1) or (P_lacustris_contig212_6217_1) or (P_lacustris_contig721_13840_1) or (P_lacustris_contig1894_5234_1) or (P_lacustris_contig43_10411_1) or (P_lacustris_contig1054_504_1) or (P_lacustris_contig1355_2514_1) or (P_lacustris_contig1894_5235_1) or (P_lacustris_contig672_13333_1) or (P_lacustris_contig658_13174_1) or (P_lacustris_contig398_9938_1) or (P_lacustris_contig398_9939_1) or (P_lacustris_contig927_15695_1) or (P_lacustris_contig259_7769_1) or (P_lacustris_contig212_6218_1) or (P_lacustris_contig226_6735_1) or (P_lacustris_contig658_13174_1 and P_lacustris_contig1894_5234_1)
Subsystem: guanosine deoxyribonucleotides de novo biosynthesis I

1. DIENELACHYDRO-RXN
   2-chloro-trans-dienelactone + H2O -> 2-chloromaleylacetate + H+  (cytosol)
   Genes: (P_lacustris_contig1408_2853_1) or (P_lacustris_contig954_15921_1) or (P_lacustris_contig366_9511_1) or (P_lacustris_contig1768_4713_1)
Subsystem: 1,4-dichlorobenzene degradation

1. D-lactate dehydrogenase
   (R)-lactate + NAD+ <-> pyruvate + NADH + H+  (cytosol)
   Genes: (P_lacustris_contig121_1576_1) or (P_lacustris_contig14_2783_1) or (P_lacustris_contig121_1576_1 and P_lacustris_contig121_1575_1) or (P_lacustris_contig121_1575_1)
Subsystem: PWY-8274

1. D-lactate dehydrogenase
   (R)-lactate + NAD+ <-> pyruvate + NADH + H+  (cytosol)
   Genes: (P_lacustris_contig121_1576_1) or (P_lacustris_contig14_2783_1) or (P_lacustris_contig121_1576_1 and P_lacustris_contig121_1575_1) or (P_lacustris_contig121_1575_1)
Subsystem: vancomycin resistance I

1. CTP:dolichol O-phosphotransferase
   a dolichol + CTP -> a dolichyl phosphate + CDP + H+  (cytosol)
   Genes: (P_lacustris_contig134_2395_1) or (P_lacustris_contig134_2396_1) or (P_lacustris_contig134_2395_1 and P_lacustris_contig134_2396_1)
Subsystem: dolichol and dolichyl phosphate biosynthesis

1. 3-Hydroxy-L-tyrosine carboxy-lyase
   H+ + L-dopa -> dopamine + CO2  (cytosol)
   Genes: (P_lacustris_contig978_16096_1) or (P_lacustris_contig1145_1124_1) or (P_lacustris_contig328_8967_1) or (P_lacustris_contig271_8074_1)
2. 3,4-Dihydroxyphenetylamine,ascorbate:oxygen oxidoreductase
   2 L-ascorbate + 2 H+ + dopamine + dioxygen -> (R)-noradrenaline + 2 monodehydroascorbate radical + H2O  (cytosol)
   Genes: P_lacustris_contig52_11585_1 and P_lacustris_contig88_15282_1
Subsystem: catecholamine biosynthesis

1. dTDPglucose 4,6-hydro-lyase
   dTDP-α-D-glucose -> dTDP-4-dehydro-6-deoxy-α-D-glucopyranose + H2O  (cytosol)
   Genes: (P_lacustris_contig1131_1064_1) or (P_lacustris_contig215_6328_1) or (P_lacustris_contig641_12984_1) or (P_lacustris_contig215_6328_1 and P_lacustris_contig791_14494_1)
2. dTDP-4-dehydrorhamnose 3,5-epimerase
   dTDP-4-dehydro-6-deoxy-α-D-glucopyranose -> dTDP-4-dehydro-β-L-rhamnose  (cytosol)
   Genes: P_lacustris_contig1131_1064_1
Subsystem: dTDP-4-O-demethyl-beta-L-noviose biosynthesis

1. dTDPglucose 4,6-hydro-lyase
   dTDP-α-D-glucose -> dTDP-4-dehydro-6-deoxy-α-D-glucopyranose + H2O  (cytosol)
   Genes: (P_lacustris_contig1131_1064_1) or (P_lacustris_contig215_6328_1) or (P_lacustris_contig641_12984_1) or (P_lacustris_contig215_6328_1 and P_lacustris_contig791_14494_1)
2. dTDP-4-dehydrorhamnose 3,5-epimerase
   dTDP-4-dehydro-6-deoxy-α-D-glucopyranose -> dTDP-4-dehydro-β-L-rhamnose  (cytosol)
   Genes: P_lacustris_contig1131_1064_1
Subsystem: dTDP-L-daunosamine biosynthesis

1. dTDPglucose 4,6-hydro-lyase
   dTDP-α-D-glucose -> dTDP-4-dehydro-6-deoxy-α-D-glucopyranose + H2O  (cytosol)
   Genes: (P_lacustris_contig1131_1064_1) or (P_lacustris_contig215_6328_1) or (P_lacustris_contig641_12984_1) or (P_lacustris_contig215_6328_1 and P_lacustris_contig791_14494_1)
Subsystem: dTDP-L-megosamine biosynthesis

1. dTDPglucose 4,6-hydro-lyase
   dTDP-α-D-glucose -> dTDP-4-dehydro-6-deoxy-α-D-glucopyranose + H2O  (cytosol)
   Genes: (P_lacustris_contig1131_1064_1) or (P_lacustris_contig215_6328_1) or (P_lacustris_contig641_12984_1) or (P_lacustris_contig215_6328_1 and P_lacustris_contig791_14494_1)
Subsystem: dTDP-D-forosamine biosynthesis

1. dTDPglucose 4,6-hydro-lyase
   dTDP-α-D-glucose -> dTDP-4-dehydro-6-deoxy-α-D-glucopyranose + H2O  (cytosol)
   Genes: (P_lacustris_contig1131_1064_1) or (P_lacustris_contig215_6328_1) or (P_lacustris_contig641_12984_1) or (P_lacustris_contig215_6328_1 and P_lacustris_contig791_14494_1)
Subsystem: dTDP-D-olivose, dTDP-D-oliose and dTDP-D-mycarose biosynthesis

1. dTDPglucose 4,6-hydro-lyase
   dTDP-α-D-glucose -> dTDP-4-dehydro-6-deoxy-α-D-glucopyranose + H2O  (cytosol)
   Genes: (P_lacustris_contig1131_1064_1) or (P_lacustris_contig215_6328_1) or (P_lacustris_contig641_12984_1) or (P_lacustris_contig215_6328_1 and P_lacustris_contig791_14494_1)
Subsystem: dTDP-D-ravidosamine and dTDP-4-acetyl-D-ravidosamine biosynthesis

1. dTDPglucose 4,6-hydro-lyase
   dTDP-α-D-glucose -> dTDP-4-dehydro-6-deoxy-α-D-glucopyranose + H2O  (cytosol)
   Genes: (P_lacustris_contig1131_1064_1) or (P_lacustris_contig215_6328_1) or (P_lacustris_contig641_12984_1) or (P_lacustris_contig215_6328_1 and P_lacustris_contig791_14494_1)
Subsystem: dTDP-3-acetamido-3,6-dideoxy-alpha-D-glucose biosynthesis

1. dTDPglucose 4,6-hydro-lyase
   dTDP-α-D-glucose -> dTDP-4-dehydro-6-deoxy-α-D-glucopyranose + H2O  (cytosol)
   Genes: (P_lacustris_contig1131_1064_1) or (P_lacustris_contig215_6328_1) or (P_lacustris_contig641_12984_1) or (P_lacustris_contig215_6328_1 and P_lacustris_contig791_14494_1)
Subsystem: dTDP-3-acetamido-alpha-D-fucose biosynthesis

1. dTDPglucose 4,6-hydro-lyase
   dTDP-α-D-glucose -> dTDP-4-dehydro-6-deoxy-α-D-glucopyranose + H2O  (cytosol)
   Genes: (P_lacustris_contig1131_1064_1) or (P_lacustris_contig215_6328_1) or (P_lacustris_contig641_12984_1) or (P_lacustris_contig215_6328_1 and P_lacustris_contig791_14494_1)
Subsystem: dTDP-N-acetylthomosamine biosynthesis

1. dTDPglucose 4,6-hydro-lyase
   dTDP-α-D-glucose -> dTDP-4-dehydro-6-deoxy-α-D-glucopyranose + H2O  (cytosol)
   Genes: (P_lacustris_contig1131_1064_1) or (P_lacustris_contig215_6328_1) or (P_lacustris_contig641_12984_1) or (P_lacustris_contig215_6328_1 and P_lacustris_contig791_14494_1)
Subsystem: dTDP-beta-L-4-epi-vancosamine biosynthesis

1. dTDPglucose 4,6-hydro-lyase
   dTDP-α-D-glucose -> dTDP-4-dehydro-6-deoxy-α-D-glucopyranose + H2O  (cytosol)
   Genes: (P_lacustris_contig1131_1064_1) or (P_lacustris_contig215_6328_1) or (P_lacustris_contig641_12984_1) or (P_lacustris_contig215_6328_1 and P_lacustris_contig791_14494_1)
Subsystem: dTDP-D-beta-fucofuranose biosynthesis

1. dTDPglucose 4,6-hydro-lyase
   dTDP-α-D-glucose -> dTDP-4-dehydro-6-deoxy-α-D-glucopyranose + H2O  (cytosol)
   Genes: (P_lacustris_contig1131_1064_1) or (P_lacustris_contig215_6328_1) or (P_lacustris_contig641_12984_1) or (P_lacustris_contig215_6328_1 and P_lacustris_contig791_14494_1)
Subsystem: dTDP-N-acetylviosamine biosynthesis

1. dTDPglucose 4,6-hydro-lyase
   dTDP-α-D-glucose -> dTDP-4-dehydro-6-deoxy-α-D-glucopyranose + H2O  (cytosol)
   Genes: (P_lacustris_contig1131_1064_1) or (P_lacustris_contig215_6328_1) or (P_lacustris_contig641_12984_1) or (P_lacustris_contig215_6328_1 and P_lacustris_contig791_14494_1)
Subsystem: dTDP-alpha-D-mycaminose biosynthesis

1. dTDPglucose 4,6-hydro-lyase
   dTDP-α-D-glucose -> dTDP-4-dehydro-6-deoxy-α-D-glucopyranose + H2O  (cytosol)
   Genes: (P_lacustris_contig1131_1064_1) or (P_lacustris_contig215_6328_1) or (P_lacustris_contig641_12984_1) or (P_lacustris_contig215_6328_1 and P_lacustris_contig791_14494_1)
Subsystem: dTDP-L-olivose biosynthesis

1. dTDPglucose 4,6-hydro-lyase
   dTDP-α-D-glucose -> dTDP-4-dehydro-6-deoxy-α-D-glucopyranose + H2O  (cytosol)
   Genes: (P_lacustris_contig1131_1064_1) or (P_lacustris_contig215_6328_1) or (P_lacustris_contig641_12984_1) or (P_lacustris_contig215_6328_1 and P_lacustris_contig791_14494_1)
Subsystem: dTDP-L-mycarose biosynthesis

1. dTDPglucose 4,6-hydro-lyase
   dTDP-α-D-glucose -> dTDP-4-dehydro-6-deoxy-α-D-glucopyranose + H2O  (cytosol)
   Genes: (P_lacustris_contig1131_1064_1) or (P_lacustris_contig215_6328_1) or (P_lacustris_contig641_12984_1) or (P_lacustris_contig215_6328_1 and P_lacustris_contig791_14494_1)
Subsystem: dTDP-beta-L-digitoxose biosynthesis

1. dTDPglucose 4,6-hydro-lyase
   dTDP-α-D-glucose -> dTDP-4-dehydro-6-deoxy-α-D-glucopyranose + H2O  (cytosol)
   Genes: (P_lacustris_contig1131_1064_1) or (P_lacustris_contig215_6328_1) or (P_lacustris_contig641_12984_1) or (P_lacustris_contig215_6328_1 and P_lacustris_contig791_14494_1)
Subsystem: dTDP-6-deoxy-alpha-D-allose biosynthesis

1. dTDPglucose 4,6-hydro-lyase
   dTDP-α-D-glucose -> dTDP-4-dehydro-6-deoxy-α-D-glucopyranose + H2O  (cytosol)
   Genes: (P_lacustris_contig1131_1064_1) or (P_lacustris_contig215_6328_1) or (P_lacustris_contig641_12984_1) or (P_lacustris_contig215_6328_1 and P_lacustris_contig791_14494_1)
Subsystem: dTDP-D-desosamine biosynthesis

1. nucleotide diphosphatase
   dUTP + H2O -> H+ + dUMP + diphosphate  (cytosol)
   Genes: (P_lacustris_contig541_11839_1) or (P_lacustris_contig2263_6748_1) or (P_lacustris_contig40_10014_1) or (P_lacustris_contig187_5137_1) or (P_lacustris_contig653_13123_1) or (P_lacustris_contig975_16066_1) or (P_lacustris_contig676_13365_1) or (P_lacustris_contig1061_562_1) or (P_lacustris_contig153_3555_1) or (P_lacustris_contig975_16062_1) or (P_lacustris_contig11_804_1) or (P_lacustris_contig127_1955_1) or (P_lacustris_contig84_14930_1) or (P_lacustris_contig782_14420_1) or (P_lacustris_contig730_13935_1) or (P_lacustris_contig118_1354_1) or (P_lacustris_contig318_8807_1) or (P_lacustris_contig15_3364_1) or (P_lacustris_contig554_11969_1) or (P_lacustris_contig210_6135_1)
Subsystem: pyrimidine deoxyribonucleotides dephosphorylation

1. 1-Deoxy-D-xylulose-5-phosphate pyruvate-lyase (carboxylating)
   H+ + pyruvate + D-glyceraldehyde 3-phosphate -> 1-deoxy-D-xylulose 5-phosphate + CO2  (cytosol)
   Genes: (P_lacustris_contig338_9102_1) or (P_lacustris_contig1117_957_1) or (P_lacustris_contig162_4000_1)
2. cysteine:[ThiI sulfur-carrier protein]-L-cysteine sulfurtransferase desulfurase
   L-cysteine + a [ThiI sulfur-carrier protein]-L-cysteine -> L-alanine + a [ThiI sulfur-carrier protein]-S-sulfanyl-L-cysteine  (cytosol)
   Genes: (P_lacustris_contig307_8634_1) or (P_lacustris_contig1366_2589_1) or (P_lacustris_contig875_15239_1) or (P_lacustris_contig397_9928_1) or (P_lacustris_contig397_9929_1) or (P_lacustris_contig911_15578_1)
Subsystem: thiazole component of thiamine diphosphate biosynthesis I

1. 1-Deoxy-D-xylulose-5-phosphate pyruvate-lyase (carboxylating)
   H+ + pyruvate + D-glyceraldehyde 3-phosphate -> 1-deoxy-D-xylulose 5-phosphate + CO2  (cytosol)
   Genes: (P_lacustris_contig338_9102_1) or (P_lacustris_contig1117_957_1) or (P_lacustris_contig162_4000_1)
Subsystem: thiazole component of thiamine diphosphate biosynthesis II

1. Acetylene-allene isomerase
   a (3Z)-alk-3-enoyl-CoA <-> a (2E)-2-enoyl-CoA  (cytosol)
   Genes: (P_lacustris_contig1233_1722_1) or (P_lacustris_contig461_10835_1) or (P_lacustris_contig81_14692_1) or (P_lacustris_contig768_14272_1) or (P_lacustris_contig609_12628_1)
Subsystem: fatty acid beta-oxidation III (unsaturated, odd number)

1. enoyl-CoA hydratase
   a (2E)-2-enoyl-CoA + H2O -> a 2,3,4-saturated (3S)-3-hydroxyacyl-CoA  (cytosol)
   Genes: (P_lacustris_contig768_14272_1) or (P_lacustris_contig25_7520_1) or (P_lacustris_contig461_10835_1) or (P_lacustris_contig1882_5181_1) or (P_lacustris_contig1742_4612_1) or (P_lacustris_contig609_12628_1) or (P_lacustris_contig1233_1722_1) or (P_lacustris_contig196_5531_1)
2. 3-hydroxybutyryl-CoA epimerase
   a 2,3,4-saturated (3R)-3-hydroxyacyl-CoA <-> a 2,3,4-saturated (3S)-3-hydroxyacyl-CoA  (cytosol)
   Genes: (P_lacustris_contig1233_1722_1) or (P_lacustris_contig461_10835_1)
Subsystem: unsaturated, even numbered fatty acid beta-oxidation

1. ENTDB-RXN
   an apo-[EntB aryl-carrier protein] + CoA -> a holo-[EntB aryl-carrier protein] + adenosine 3',5'-bisphosphate + H+  (cytosol)
   Genes: (P_lacustris_contig11_810_1) or (P_lacustris_contig8_14561_1) or (P_lacustris_contig8_14562_1)
2. RXN-15889
   an apo-[EntF L-seryl-carrier protein] + CoA -> a holo-[EntF L-seryl-carrier protein] + adenosine 3',5'-bisphosphate + H+  (cytosol)
   Genes: (P_lacustris_contig11_810_1) or (P_lacustris_contig8_14561_1) or (P_lacustris_contig8_14562_1)
Subsystem: enterobactin biosynthesis

1. D-threitol:NADP+ oxidoreductase
   D-threitol + NAD+ <-> D-erythrulose + NADH + H+  (cytosol)
   Genes: (P_lacustris_contig2_5709_1) or (P_lacustris_contig1477_3247_1) or (P_lacustris_contig1477_3247_1 and P_lacustris_contig1477_3248_1)
Subsystem: D-threitol degradation

1. Estradiol-17beta:NAD+ 17-oxidoreductase
   17β-estradiol + NADP+ <-> estrone + NADPH + H+  (cytosol)
   Genes: (P_lacustris_contig115_1154_1) or (P_lacustris_contig1450_3117_1) or (P_lacustris_contig784_14432_1)
Subsystem: estradiol biosynthesis I (via estrone)

1. ATP:ethanolamine O-phosphotransferase
   ethanolamine + ATP -> H+ + O-phosphoethanolamine + ADP  (cytosol)
   Genes: (P_lacustris_contig809_14671_1) or (P_lacustris_contig344_9195_1) or (P_lacustris_contig521_11620_1) or (P_lacustris_contig985_16153_1) or (P_lacustris_contig153_3540_1) or (P_lacustris_contig1746_4630_1)
2. CDP-ethanolamine:1,2-diacyl-sn-glycerol ethanolaminephosphotransferase
   a 1,2-diacyl-sn-glycerol + CDP-ethanolamine -> a phosphatidylethanolamine + CMP + H+  (cytosol)
   Genes: (P_lacustris_contig1039_394_1) or (P_lacustris_contig165_4157_1) or (P_lacustris_contig394_9897_1 and P_lacustris_contig165_4157_1) or (P_lacustris_contig394_9897_1) or (P_lacustris_contig948_15855_1)
Subsystem: phosphatidylethanolamine biosynthesis II

1. Polyphosphate phosphohydrolase
   long chain polyphosphate + H2O -> long chain polyphosphate + phosphate  (cytosol)
   Genes: P_lacustris_contig2108_6169_1
2. polyphosphate kinase
   ATP + long chain polyphosphate <-> ADP + long chain polyphosphate  (cytosol)
   Genes: P_lacustris_contig28_8184_1
Subsystem: polyphosphate metabolism

1. ATP:riboflavin 5'-phosphotransferase
   ATP + riboflavin -> FMN + ADP + H+  (cytosol)
   Genes: (P_lacustris_contig365_9504_1) or (P_lacustris_contig761_14220_1)
2. ATP:FMN adenylyltransferase
   H+ + FMN + ATP <-> FAD + diphosphate  (cytosol)
   Genes: (P_lacustris_contig195_5487_1) or (P_lacustris_contig362_9477_1) or (P_lacustris_contig761_14220_1) or (P_lacustris_contig365_9504_1)
Subsystem: flavin biosynthesis IV (mammalian)

1. trans,trans-Farnesyl-diphosphate:isopentenyl-diphosphate
   (2E,6E)-farnesyl diphosphate + 3-methylbut-3-en-1-yl diphosphate -> geranylgeranyl diphosphate + diphosphate  (cytosol)
   Genes: (P_lacustris_contig135_2484_1) or (P_lacustris_contig222_6601_1) or (P_lacustris_contig1306_2214_1) or (P_lacustris_contig424_10340_1) or (P_lacustris_contig20_5748_1) or (P_lacustris_contig22_6510_1) or (P_lacustris_contig895_15417_1) or (P_lacustris_contig350_9304_1) or (P_lacustris_contig135_2485_1)
Subsystem: ophiobolin F biosynthesis

1. trans,trans-Farnesyl-diphosphate:isopentenyl-diphosphate
   (2E,6E)-farnesyl diphosphate + 3-methylbut-3-en-1-yl diphosphate -> geranylgeranyl diphosphate + diphosphate  (cytosol)
   Genes: (P_lacustris_contig135_2484_1) or (P_lacustris_contig222_6601_1) or (P_lacustris_contig1306_2214_1) or (P_lacustris_contig424_10340_1) or (P_lacustris_contig20_5748_1) or (P_lacustris_contig22_6510_1) or (P_lacustris_contig895_15417_1) or (P_lacustris_contig350_9304_1) or (P_lacustris_contig135_2485_1)
Subsystem: paspaline biosynthesis

1. trans,trans-Farnesyl-diphosphate:isopentenyl-diphosphate
   (2E,6E)-farnesyl diphosphate + 3-methylbut-3-en-1-yl diphosphate -> geranylgeranyl diphosphate + diphosphate  (cytosol)
   Genes: (P_lacustris_contig135_2484_1) or (P_lacustris_contig222_6601_1) or (P_lacustris_contig1306_2214_1) or (P_lacustris_contig424_10340_1) or (P_lacustris_contig20_5748_1) or (P_lacustris_contig22_6510_1) or (P_lacustris_contig895_15417_1) or (P_lacustris_contig350_9304_1) or (P_lacustris_contig135_2485_1)
Subsystem: brassicicene C biosynthesis

1. trans,trans-Farnesyl-diphosphate:isopentenyl-diphosphate
   (2E,6E)-farnesyl diphosphate + 3-methylbut-3-en-1-yl diphosphate -> geranylgeranyl diphosphate + diphosphate  (cytosol)
   Genes: (P_lacustris_contig135_2484_1) or (P_lacustris_contig222_6601_1) or (P_lacustris_contig1306_2214_1) or (P_lacustris_contig424_10340_1) or (P_lacustris_contig20_5748_1) or (P_lacustris_contig22_6510_1) or (P_lacustris_contig895_15417_1) or (P_lacustris_contig350_9304_1) or (P_lacustris_contig135_2485_1)
Subsystem: plaunotol biosynthesis

1. trans,trans-Farnesyl-diphosphate:isopentenyl-diphosphate
   (2E,6E)-farnesyl diphosphate + 3-methylbut-3-en-1-yl diphosphate -> geranylgeranyl diphosphate + diphosphate  (cytosol)
   Genes: (P_lacustris_contig135_2484_1) or (P_lacustris_contig222_6601_1) or (P_lacustris_contig1306_2214_1) or (P_lacustris_contig424_10340_1) or (P_lacustris_contig20_5748_1) or (P_lacustris_contig22_6510_1) or (P_lacustris_contig895_15417_1) or (P_lacustris_contig350_9304_1) or (P_lacustris_contig135_2485_1)
Subsystem: fusicoccin A biosynthesis

1. trans,trans-Farnesyl-diphosphate:isopentenyl-diphosphate
   (2E,6E)-farnesyl diphosphate + 3-methylbut-3-en-1-yl diphosphate -> geranylgeranyl diphosphate + diphosphate  (cytosol)
   Genes: (P_lacustris_contig135_2484_1) or (P_lacustris_contig222_6601_1) or (P_lacustris_contig1306_2214_1) or (P_lacustris_contig424_10340_1) or (P_lacustris_contig20_5748_1) or (P_lacustris_contig22_6510_1) or (P_lacustris_contig895_15417_1) or (P_lacustris_contig350_9304_1) or (P_lacustris_contig135_2485_1)
Subsystem: geranylgeranyl diphosphate biosynthesis

1. Geranyl-diphosphate:isopentenyl-diphosphate geranyltrans-transferase
   geranyl diphosphate + 3-methylbut-3-en-1-yl diphosphate -> (2E,6E)-farnesyl diphosphate + diphosphate  (cytosol)
   Genes: (P_lacustris_contig135_2484_1) or (P_lacustris_contig222_6601_1) or (P_lacustris_contig865_15142_1) or (P_lacustris_contig350_9304_1) or (P_lacustris_contig22_6510_1) or (P_lacustris_contig135_2485_1)
2. trans,trans-Farnesyl-diphosphate:isopentenyl-diphosphate
   (2E,6E)-farnesyl diphosphate + 3-methylbut-3-en-1-yl diphosphate -> geranylgeranyl diphosphate + diphosphate  (cytosol)
   Genes: (P_lacustris_contig135_2484_1) or (P_lacustris_contig222_6601_1) or (P_lacustris_contig1306_2214_1) or (P_lacustris_contig424_10340_1) or (P_lacustris_contig20_5748_1) or (P_lacustris_contig22_6510_1) or (P_lacustris_contig895_15417_1) or (P_lacustris_contig350_9304_1) or (P_lacustris_contig135_2485_1)
Subsystem: methyl phomopsenoate biosynthesis

1. ammonia:ferredoxin oxidoreductase
   nitrite + 6 a reduced ferredoxin [iron-sulfur] cluster + 8 H+ -> ammonium + 2 H2O + 6 an oxidized ferredoxin [iron-sulfur] cluster  (cytosol)
   Genes: P_lacustris_contig179_4808_1
Subsystem: nitrate reduction VI (assimilatory)

1. NADH:nitrate oxidoreductase
   H+ + nitrate + NADH -> nitrite + H2O + NAD+  (cytosol)
   Genes: (P_lacustris_contig223_6618_1) or (P_lacustris_contig33_9013_1) or (P_lacustris_contig251_7562_1)
2. ammonia:ferredoxin oxidoreductase
   nitrite + 6 a reduced ferredoxin [iron-sulfur] cluster + 8 H+ -> ammonium + 2 H2O + 6 an oxidized ferredoxin [iron-sulfur] cluster  (cytosol)
   Genes: P_lacustris_contig179_4808_1
Subsystem: nitrate reduction II (assimilatory)

1. NADH:Fe2+ oxidoreductase
   2 a siderophore-bound Fe(III) + NADH -> 2 a siderophore-bound Fe(II) + NAD+ + H+  (cytosol)
   Genes: (P_lacustris_contig702_13654_1) or (P_lacustris_contig716_13781_1 and P_lacustris_contig1060_559_1) or (P_lacustris_contig205_5955_1) or (P_lacustris_contig301_8575_1) or (P_lacustris_contig716_13781_1)
2. RXN-14960
   a siderophore-bound Fe(II) + H+ -> a siderophore + Fe2+  (cytosol)
Subsystem: iron reduction and absorption

1. Dimethylallyl-diphosphate:isopentenyl-diphosphate
   prenyl diphosphate + 3-methylbut-3-en-1-yl diphosphate -> geranyl diphosphate + diphosphate  (cytosol)
   Genes: (P_lacustris_contig350_9304_1) or (P_lacustris_contig1669_4241_1) or (P_lacustris_contig726_13880_1) or (P_lacustris_contig264_7912_1) or (P_lacustris_contig119_1432_1) or (P_lacustris_contig222_6601_1) or (P_lacustris_contig865_15142_1) or (P_lacustris_contig10_85_1 and P_lacustris_contig10_86_1) or (P_lacustris_contig135_2484_1) or (P_lacustris_contig313_8745_1) or (P_lacustris_contig901_15503_1) or (P_lacustris_contig10_85_1) or (P_lacustris_contig424_10340_1) or (P_lacustris_contig1306_2214_1) or (P_lacustris_contig385_9774_1) or (P_lacustris_contig399_9956_1) or (P_lacustris_contig20_5748_1) or (P_lacustris_contig23_6865_1) or (P_lacustris_contig10_86_1) or (P_lacustris_contig22_6510_1) or (P_lacustris_contig895_15417_1) or (P_lacustris_contig1652_4175_1) or (P_lacustris_contig109_744_1) or (P_lacustris_contig468_10905_1) or (P_lacustris_contig2195_6464_1) or (P_lacustris_contig18_4852_1) or (P_lacustris_contig1083_705_1) or (P_lacustris_contig609_12625_1) or (P_lacustris_contig1294_2113_1) or (P_lacustris_contig1034_375_1) or (P_lacustris_contig135_2485_1) or (P_lacustris_contig1247_1793_1)
2. Geranyl-diphosphate:isopentenyl-diphosphate geranyltrans-transferase
   geranyl diphosphate + 3-methylbut-3-en-1-yl diphosphate -> (2E,6E)-farnesyl diphosphate + diphosphate  (cytosol)
   Genes: (P_lacustris_contig135_2484_1) or (P_lacustris_contig222_6601_1) or (P_lacustris_contig865_15142_1) or (P_lacustris_contig350_9304_1) or (P_lacustris_contig22_6510_1) or (P_lacustris_contig135_2485_1)
Subsystem: trans, trans-farnesyl diphosphate biosynthesis

1. ATP:D-fructose 6-phosphotransferase
   β-D-fructofuranose + ATP -> H+ + β-D-fructofuranose 6-phosphate + ADP  (cytosol)
   Genes: (P_lacustris_contig378_9683_1) or (P_lacustris_contig2252_6701_1) or (P_lacustris_contig1032_365_1) or (P_lacustris_contig165_4143_1)
Subsystem: sucrose degradation VII (sucrose 3-dehydrogenase)

1. ATP:D-fructose 6-phosphotransferase
   β-D-fructofuranose + ATP -> H+ + β-D-fructofuranose 6-phosphate + ADP  (cytosol)
   Genes: (P_lacustris_contig378_9683_1) or (P_lacustris_contig2252_6701_1) or (P_lacustris_contig1032_365_1) or (P_lacustris_contig165_4143_1)
Subsystem: sucrose degradation I (sucrose phosphotransferase)

1. GLDHase
   L-galactono-1,4-lactone + 2 an oxidized c-type cytochrome -> L-ascorbate + 2 a reduced c-type cytochrome + 3 H+  (cytosol)
   Genes: (P_lacustris_contig453_10723_1) or (P_lacustris_contig448_10637_1)
2. RXN-14753
   D-galactopyranuronate <-> aldehydo-D-galacturonate  (cytosol)
Subsystem: L-ascorbate biosynthesis VII (plants, D-galacturonate pathway)

1. GDP fucose-lactose fucosyltransferase
   a lactotetraosylceramide + GDP-β-L-fucose -> a III2-α-fucosyllactotetraosylceramide + GDP + H+  (cytosol)
   Genes: (P_lacustris_contig315_8760_1) or (P_lacustris_contig29_8363_1)
2. 1-4 galactosyltransferase
   UDP-α-D-galactose + a β-D-glucosyl-N-acylsphingosine -> a lactosylceramide + H+ + UDP  (cytosol)
   Genes: P_lacustris_contig1713_4501_1
Subsystem: lacto-series glycosphingolipids biosynthesis

1. Poly(1,4-alpha-D-galacturonate) galacturonohydrolase
   a homogalacturonan + H2O -> a homogalacturonan + D-galactopyranuronate  (cytosol)
   Genes: P_lacustris_contig717_13793_1
2. RXN-14753
   D-galactopyranuronate <-> aldehydo-D-galacturonate  (cytosol)
Subsystem: pectin degradation II

1. 5,10-Methenyltetrahydrofolate 5-hydrolase(decyclizing)
   a 5,10-methenyltetrahydrofolate + H2O <-> an N10-formyltetrahydrofolate + H+  (cytosol)
   Genes: (P_lacustris_contig124_1750_1) or (P_lacustris_contig270_8067_1) or (P_lacustris_contig511_11496_1 and P_lacustris_contig124_1750_1) or (P_lacustris_contig1223_1667_1) or (P_lacustris_contig374_9633_1)
2. 10-Formyltetrahydrofolate:5'-phosphoribosylglycinamide
   an N10-formyltetrahydrofolate + N1-(5-phospho-β-D-ribosyl)glycinamide <-> a tetrahydrofolate + N2-formyl-N1-(5-phospho-β-D-ribosyl)glycinamide + H+  (cytosol)
   Genes: (P_lacustris_contig425_10355_1) or (P_lacustris_contig4_10008_1 and P_lacustris_contig171_4477_1)
Subsystem: tetrahydrofolate salvage from 5,10-methenyltetrahydrofolate

1. GDPmannose 4,6-hydro-lyase
   GDP-α-D-mannose -> GDP-4-dehydro-α-D-rhamnose + H2O  (cytosol)
   Genes: (P_lacustris_contig159_3818_1 and P_lacustris_contig42_10277_1) or (P_lacustris_contig159_3818_1) or (P_lacustris_contig42_10277_1)
2. GDP-4-dehydro-D-rhamnose reductase
   GDP-4-dehydro-α-D-rhamnose + NAD(P)H + H+ -> GDP-α-D-rhamnose + NAD(P)+  (cytosol)
   Genes: P_lacustris_contig142_2931_1
Subsystem: GDP-D-rhamnose biosynthesis

1. GDPmannose 4,6-hydro-lyase
   GDP-α-D-mannose -> GDP-4-dehydro-α-D-rhamnose + H2O  (cytosol)
   Genes: (P_lacustris_contig159_3818_1 and P_lacustris_contig42_10277_1) or (P_lacustris_contig159_3818_1) or (P_lacustris_contig42_10277_1)
2. GDP-4-dehydro-D-rhamnose reductase
   GDP-4-dehydro-α-D-rhamnose + NAD(P)H + H+ -> GDP-6-deoxy-α-D-talose + NAD(P)+  (cytosol)
   Genes: P_lacustris_contig142_2931_1
Subsystem: GDP-6-deoxy-D-talose biosynthesis

1. GDPmannose 4,6-hydro-lyase
   GDP-α-D-mannose -> GDP-4-dehydro-α-D-rhamnose + H2O  (cytosol)
   Genes: (P_lacustris_contig159_3818_1 and P_lacustris_contig42_10277_1) or (P_lacustris_contig159_3818_1) or (P_lacustris_contig42_10277_1)
Subsystem: GDP-mycosamine biosynthesis

1. GDPmannose 4,6-hydro-lyase
   GDP-α-D-mannose -> GDP-4-dehydro-α-D-rhamnose + H2O  (cytosol)
   Genes: (P_lacustris_contig159_3818_1 and P_lacustris_contig42_10277_1) or (P_lacustris_contig159_3818_1) or (P_lacustris_contig42_10277_1)
Subsystem: PWY-8225

1. GDPmannose 4,6-hydro-lyase
   GDP-α-D-mannose -> GDP-4-dehydro-α-D-rhamnose + H2O  (cytosol)
   Genes: (P_lacustris_contig159_3818_1 and P_lacustris_contig42_10277_1) or (P_lacustris_contig159_3818_1) or (P_lacustris_contig42_10277_1)
Subsystem: GDP-N-formyl-alpha-D-perosamine biosynthesis

1. GDPmannose 4,6-hydro-lyase
   GDP-α-D-mannose -> GDP-4-dehydro-α-D-rhamnose + H2O  (cytosol)
   Genes: (P_lacustris_contig159_3818_1 and P_lacustris_contig42_10277_1) or (P_lacustris_contig159_3818_1) or (P_lacustris_contig42_10277_1)
Subsystem: GDP-L-fucose biosynthesis I (from GDP-D-mannose)

1. GDPmannose 4,6-hydro-lyase
   GDP-α-D-mannose -> GDP-4-dehydro-α-D-rhamnose + H2O  (cytosol)
   Genes: (P_lacustris_contig159_3818_1 and P_lacustris_contig42_10277_1) or (P_lacustris_contig159_3818_1) or (P_lacustris_contig42_10277_1)
Subsystem: GDP-L-colitose biosynthesis

1. GDPmannose 4,6-hydro-lyase
   GDP-α-D-mannose -> GDP-4-dehydro-α-D-rhamnose + H2O  (cytosol)
   Genes: (P_lacustris_contig159_3818_1 and P_lacustris_contig42_10277_1) or (P_lacustris_contig159_3818_1) or (P_lacustris_contig42_10277_1)
Subsystem: GDP-D-perosamine biosynthesis

1. UTP:alpha-D-glucose-1-phosphate uridylyltransferase
   UTP + α-D-glucopyranose 1-phosphate + H+ <-> UDP-α-D-glucose + diphosphate  (cytosol)
   Genes: (P_lacustris_contig170_4427_1) or (P_lacustris_contig985_16152_1) or (P_lacustris_contig23_6856_1) or (P_lacustris_contig215_6315_1) or (P_lacustris_contig835_14894_1) or (P_lacustris_contig173_4559_1)
2. alpha-D-Glucose 1-phosphate 1,6-phosphomutase
   α-D-glucopyranose 1-phosphate <-> D-glucopyranose 6-phosphate  (cytosol)
   Genes: (P_lacustris_contig709_13712_1) or (P_lacustris_contig985_16152_1) or (P_lacustris_contig299_8478_1) or (P_lacustris_contig2253_6708_1) or (P_lacustris_contig827_14810_1) or (P_lacustris_contig1359_2534_1) or (P_lacustris_contig955_15928_1) or (P_lacustris_contig955_15928_1 and P_lacustris_contig955_15926_1) or (P_lacustris_contig955_15926_1)
Subsystem: UDP-alpha-D-glucose biosynthesis I

1. ATP:D-glucose 6-phosphotransferase
   D-glucopyranose + ATP -> D-glucopyranose 6-phosphate + ADP + H+  (cytosol)
   Genes: (P_lacustris_contig1155_1192_1) or (P_lacustris_contig378_9683_1) or (P_lacustris_contig781_14406_1) or (P_lacustris_contig34_9125_1) or (P_lacustris_contig2252_6701_1)
Subsystem: trehalose degradation I (low osmolarity)

1. ATP:D-glucose 6-phosphotransferase
   D-glucopyranose + ATP -> D-glucopyranose 6-phosphate + ADP + H+  (cytosol)
   Genes: (P_lacustris_contig1155_1192_1) or (P_lacustris_contig378_9683_1) or (P_lacustris_contig781_14406_1) or (P_lacustris_contig34_9125_1) or (P_lacustris_contig2252_6701_1)
2. alpha-D-Glucose 1-phosphate 1,6-phosphomutase
   α-D-glucopyranose 1-phosphate <-> D-glucopyranose 6-phosphate  (cytosol)
   Genes: (P_lacustris_contig709_13712_1) or (P_lacustris_contig985_16152_1) or (P_lacustris_contig299_8478_1) or (P_lacustris_contig2253_6708_1) or (P_lacustris_contig827_14810_1) or (P_lacustris_contig1359_2534_1) or (P_lacustris_contig955_15928_1) or (P_lacustris_contig955_15928_1 and P_lacustris_contig955_15926_1) or (P_lacustris_contig955_15926_1)
Subsystem: GDP-glucose biosynthesis

1. ATP:D-glucose 6-phosphotransferase
   D-glucopyranose + ATP -> D-glucopyranose 6-phosphate + ADP + H+  (cytosol)
   Genes: (P_lacustris_contig1155_1192_1) or (P_lacustris_contig378_9683_1) or (P_lacustris_contig781_14406_1) or (P_lacustris_contig34_9125_1) or (P_lacustris_contig2252_6701_1)
2. alpha,alpha-trehalase
   α,α-trehalose + H2O -> β-D-glucopyranose + α-D-glucopyranose  (cytosol)
   Genes: (P_lacustris_contig627_12808_1) or (P_lacustris_contig229_6817_1) or (P_lacustris_contig178_4766_1) or (P_lacustris_contig1128_1034_1) or (P_lacustris_contig1128_1034_1 and P_lacustris_contig627_12808_1)
Subsystem: trehalose degradation II (cytosolic)

1. ATP:D-glucose 6-phosphotransferase
   D-glucopyranose + ATP -> D-glucopyranose 6-phosphate + ADP + H+  (cytosol)
   Genes: (P_lacustris_contig1155_1192_1) or (P_lacustris_contig378_9683_1) or (P_lacustris_contig781_14406_1) or (P_lacustris_contig34_9125_1) or (P_lacustris_contig2252_6701_1)
2. alpha-D-Glucose 1-phosphate 1,6-phosphomutase
   α-D-glucopyranose 1-phosphate <-> D-glucopyranose 6-phosphate  (cytosol)
   Genes: (P_lacustris_contig709_13712_1) or (P_lacustris_contig985_16152_1) or (P_lacustris_contig299_8478_1) or (P_lacustris_contig2253_6708_1) or (P_lacustris_contig827_14810_1) or (P_lacustris_contig1359_2534_1) or (P_lacustris_contig955_15928_1) or (P_lacustris_contig955_15928_1 and P_lacustris_contig955_15926_1) or (P_lacustris_contig955_15926_1)
Subsystem: trehalose degradation V

1. ATP:D-glucose 6-phosphotransferase
   D-glucopyranose + ATP -> D-glucopyranose 6-phosphate + ADP + H+  (cytosol)
   Genes: (P_lacustris_contig1155_1192_1) or (P_lacustris_contig378_9683_1) or (P_lacustris_contig781_14406_1) or (P_lacustris_contig34_9125_1) or (P_lacustris_contig2252_6701_1)
Subsystem: trehalose degradation IV

1. D-Gluconate:NAD+ 5-oxidoreductase
   D-gluconate + NAD(P)+ <-> 5-dehydro-D-gluconate + NAD(P)H + H+  (cytosol)
   Genes: P_lacustris_contig291_8398_1
2. ATP:D-Gluconate 6-phosphotransferase
   ATP + D-gluconate -> H+ + D-gluconate 6-phosphate + ADP  (cytosol)
   Genes: P_lacustris_contig414_10205_1 and P_lacustris_contig414_10206_1
Subsystem: L-idonate degradation

1. D-Glucono-1,5-lactone lactonohydrolase
   D-glucono-1,5-lactone + H2O -> H+ + D-gluconate  (cytosol)
   Genes: (P_lacustris_contig62_12720_1) or (P_lacustris_contig602_12567_1) or (P_lacustris_contig193_5404_1) or (P_lacustris_contig1785_4792_1)
2. ATP:D-Gluconate 6-phosphotransferase
   ATP + D-gluconate -> H+ + D-gluconate 6-phosphate + ADP  (cytosol)
   Genes: P_lacustris_contig414_10205_1 and P_lacustris_contig414_10206_1
Subsystem: sorbitol biosynthesis II

1. ATP:D-Gluconate 6-phosphotransferase
   ATP + D-gluconate -> H+ + D-gluconate 6-phosphate + ADP  (cytosol)
   Genes: P_lacustris_contig414_10205_1 and P_lacustris_contig414_10206_1
Subsystem: D-gluconate degradation

1. D-Glucono-1,5-lactone lactonohydrolase
   D-glucono-1,5-lactone + H2O -> H+ + D-gluconate  (cytosol)
   Genes: (P_lacustris_contig62_12720_1) or (P_lacustris_contig602_12567_1) or (P_lacustris_contig193_5404_1) or (P_lacustris_contig1785_4792_1)
Subsystem: L-ascorbate biosynthesis VI (engineered pathway)

1. D-Glucono-1,5-lactone lactonohydrolase
   D-glucono-1,5-lactone + H2O -> H+ + D-gluconate  (cytosol)
   Genes: (P_lacustris_contig62_12720_1) or (P_lacustris_contig602_12567_1) or (P_lacustris_contig193_5404_1) or (P_lacustris_contig1785_4792_1)
Subsystem: glucose degradation (oxidative)

1. L-Glutamate:NAD+ oxidoreductase (deaminating)
   NAD(P)+ + H2O + L-glutamate <-> NAD(P)H + 2-oxoglutarate + ammonium + H+  (cytosol)
   Genes: P_lacustris_contig976_16073_1
Subsystem: L-glutamate degradation X

1. L-Glutamate:NAD+ oxidoreductase (deaminating)
   NAD(P)+ + H2O + L-glutamate <-> NAD(P)H + 2-oxoglutarate + ammonium + H+  (cytosol)
   Genes: P_lacustris_contig976_16073_1
Subsystem: L-glutamate biosynthesis II

1. L-Glutamate:NAD+ oxidoreductase (deaminating)
   H2O + L-glutamate + NAD+ <-> 2-oxoglutarate + ammonium + NADH + H+  (cytosol)
   Genes: (P_lacustris_contig530_11728_1) or (P_lacustris_contig414_10201_1) or (P_lacustris_contig414_10201_1 and P_lacustris_contig530_11728_1) or (P_lacustris_contig976_16073_1)
2. KETOGLUTREDUCT-RXN
   (R)-2-hydroxyglutarate + NAD+ <-> 2-oxoglutarate + NADH + H+  (cytosol)
   Genes: (P_lacustris_contig336_9069_1) or (P_lacustris_contig1143_1121_1) or (P_lacustris_contig895_15414_1)
Subsystem: L-glutamate degradation XI (reductive Stickland reaction)